One subsystem of EMBL GEMs Paenibacillus odorifer DSM 15391, a genome-scale metabolic model of Paenibacillus odorifer DSM 15391: 4 reactions and 3 genes.
The model file names no subsystems; reactions are grouped by the subsystem or pathway that their identifiers have in BiGG, VMH, KEGG or MetaCyc, so a group may be only a fragment of its pathway.

1. Galactose 1 phosphate uridylyltransferase, EC 2.7.7.64
   Alpha-D-Galactose 1-phosphate + H+ + UTP ⇌ Diphosphate + UDPgalactose  (cytosol)
   Genes: PODO_RS07960 [WP_036680995_1]

2. Raffinose galactohydrolase, EC 3.2.1.22
   H2O + Raffinose → D-Galactose + Sucrose  (cytosol)
   Genes: PODO_RS04140 [WP_038568820_1]

3. Beta-glucuronidase (tryptophanyl)
   H2O + Tryptophanyl-beta-D-glucuronide → D-Glucuronate + H+ + L-Tryptophan  (cytosol)
   Genes: PODO_RS15115 [WP_038571245_1]

4. Glucuronosyltransferase (tryptophanyl)
   L-Tryptophan + UDP-D-glucuronate ⇌ UDP + Tryptophanyl-beta-D-glucuronide  (cytosol)

Genes: PODO_RS07960, PODO_RS15115, PODO_RS04140

Subsystem: Galactose metabolism